One subsystem of EMBL GEMs Pseudomonas marincola JCM 14761, a genome-scale metabolic model of Pseudomonas marincola JCM 14761: 3 reactions and 2 genes.
The model file names no subsystems; reactions are grouped by the subsystem or pathway that their identifiers have in BiGG, VMH, KEGG or MetaCyc, so a group may be only a fragment of its pathway.

1. Histidinol phosphate transaminase, EC 2.6.1.9
   L-Glutamate + 3-(Imidazol-4-yl)-2-oxopropyl phosphate → 2-Oxoglutarate + H+ + L-Histidinol phosphate  (cytosol)
   Genes: WP_090510422.1

2. L methionine S oxide reductase  trdrd, EC 1.8.4.13, 1.8.4.14
   Reduced thioredoxin + L Methionine S oxide → H2O + L-Methionine + Oxidized thioredoxin  (cytosol)
   Genes: WP_090513592.1

3. L methionine S oxide reductase  H2O2
   Hydrogen peroxide + L-Methionine → H2O + L Methionine S oxide  (cytosol)
   Genes: WP_090513592.1

Genes: WP_090510422.1, WP_090513592.1

Subsystem: Amino acids and related molecules